One subsystem of EMBL GEMs Hydrogenoanaerobacterium saccharovorans CGMCC 1 5070, a genome-scale metabolic model of Hydrogenoanaerobacterium saccharovorans CGMCC 1 5070: 3 reactions and 1 gene.
The model file names no subsystems; reactions are grouped by the subsystem or pathway that their identifiers have in BiGG, VMH, KEGG or MetaCyc, so a group may be only a fragment of its pathway.

1. 3 4 dihydroxyphenylacetate 2 3 dioxygenase, EC 1.13.11.15
   O2 + 3-4-Dihydroxyphenylacetate -> H+ + 2-Hydroxy-5-carboxymethylmuconate-Semialdehyde  (cytosol)

2. 4 carboxy 2 hydroxymuconate 6 semialdehyde dehydrogenase, EC 1.2.1.60
   H2O + NAD+ + 2-Hydroxy-5-carboxymethylmuconate-Semialdehyde -> 2 H+ + NADH + 5-Carboxymethyl-2-hydroxymuconate  (cytosol)
   Genes: WP_092750643.1

3. 5 carboxymethyl 2 hydroxymuconate delta isomerase, EC 5.3.3.10
   5-Carboxymethyl-2-hydroxymuconate -> 5-Carboxy-2-oxohept-3-enedioate  (cytosol)

Subsystem: 4 hydroxyphenylacetate catabolism